Type III secretion system in Methylomonas methanica MC09

Genome GCF_000214665.1 (Gammaproteobacteria); 7 of 37 orthologous groups present.

- FlgN, Flagellar biosynthesis/type III secretory pathway chaperone FlgN (COG3418): METME_RS05140 (WP_013817723.1, 164 aa)
- MltE, Lytic murein transglycosylase or regulatory protein (may contain LysM/invasin domain), includes type III secretion system proteins IagB/IpgF/YsaH (COG0741): METME_RS02865 (WP_013817291.1, 532 aa), METME_RS05455 (WP_148262073.1, 189 aa), METME_RS06655 (WP_013818004.1, 282 aa), METME_RS12325 (WP_013819086.1, 638 aa), METME_RS19515 (WP_013820461.1, 563 aa), METME_RS20260 (WP_013820604.1, 374 aa)
- SctL, Flagellar biosynthesis/Type III secretion system stator protein FliH/YscL/OrgB/HrpE, SctL family (COG1317): METME_RS14845 (WP_013819564.1, 243 aa)
- SctN, Flagellar biosynthesis/Type III secretion system ATPase FliI/YscN/InvC/EscN, SctN family (COG1157): METME_RS14840 (WP_013819563.1, 449 aa)
- SctQ, Flagellar biosynthesis/Type III secretion system protein FliN/YscQ/SpaO/HrcQ, SctQ family (COG1886): METME_RS20435 (WP_013820641.1, 150 aa)
- YlqH, Type III secretion system substrate exporter, FlhB-like (COG2257): METME_RS19760 (WP_013820506.1, 94 aa)
- YopM, Type III secretion system effector YopM, contains leucine-rich repeats (COG4886): METME_RS08980 (WP_013818452.1, 944 aa), METME_RS10145 (WP_013818673.1, 504 aa)
Not found in this genome: LcrH (COG6021), LcrQ (COG6030), SctA (COG6009), SctB (COG6010), SctD (COG6011), SctE (COG5613), SctF (COG6012), SctG (COG3126), SctI (COG6013), SctJ (COG4669), SctK (COG6014), SctO (COG6015), SctP (COG6016), SctR (COG4790), SctS (COG4794), SctT (COG4791), SctU (COG4792), SctV (COG4789), SctW (COG6017), SycN (COG6023), TyeA (COG6024), YopE (COG6025), YopH (COG5599), YopP (COG6026), YopR (COG6028), YopT (COG6029), YscB (COG6020), YscE (COG6019), YscG (COG6018), YscX (COG6022)
